# RNA processing > organelle machinery > pre-mRNA splicing > plastidial RNA splicing > group-II intron splicing > ribonuclease (RNC1)

Organism: Cenchrus purpureus
Source: MapMan bin assignment (PLAZA 5.0)

Genes assigned to this bin (2):
- GWHGAORA031224
- GWHGAORA045211

Identifier: 16.11.4.1.1.2
Parent bin: RNA processing > organelle machinery > pre-mRNA splicing > plastidial RNA splicing > group-II intron splicing
